EMBL GEMs Mycoplasma flocculare ATCC 27399 Ms42: Pentose phosphate pathway
Organism: Mycoplasma flocculare ATCC 27399 Ms42
7 reactions and 7 genes.
The model file names no subsystems; reactions are grouped by the subsystem or pathway that their identifiers have in BiGG, VMH, KEGG or MetaCyc, so a group may be only a fragment of its pathway.

reaction | equation | compartment | EC | gene rule | PMID
G6PI: Glucose 6 phosphate isomerase | D-Glucose 6-phosphate <-> Beta D glucose 6 phosphate | cytosol | 5.3.1.9 | WP_002557618.1 | -
RPI: Ribose-5-phosphate isomerase | Alpha-D-Ribose 5-phosphate <-> D-Ribulose 5-phosphate | cytosol | 5.3.1.6 | WP_002557708.1 | -
RPE: Ribulose 5-phosphate 3-epimerase | D-Ribulose 5-phosphate <-> D-Xylulose 5-phosphate | cytosol | 5.1.3.1 | WP_002557796.1 or WP_002557873.1 | -
TKT1: Transketolase | Alpha-D-Ribose 5-phosphate + D-Xylulose 5-phosphate <-> Glyceraldehyde 3-phosphate + Sedoheptulose 7-phosphate | cytosol | 2.2.1.1 | WP_039387775.1 | -
TKT2: Transketolase | D-Erythrose 4-phosphate + D-Xylulose 5-phosphate <-> D-Fructose 6-phosphate + Glyceraldehyde 3-phosphate | cytosol | 2.2.1.1 | WP_039387775.1 | -
PFK_3: Phosphofructokinase (s7p) | ATP + Sedoheptulose 7-phosphate -> ADP + H+ + Sedoheptulose 1,7-bisphosphate | cytosol | 2.7.1.11 | WP_002557590.1 | -
FBA3: Sedoheptulose 1,7-bisphosphate D-glyceraldehyde-3-phosphate-lyase | Sedoheptulose 1,7-bisphosphate <-> Dihydroxyacetone phosphate + D-Erythrose 4-phosphate | cytosol | 4.1.2.13 | WP_002557704.1 | -

Genes: WP_002557704.1, WP_002557618.1, WP_002557590.1, WP_002557796.1, WP_002557873.1, WP_002557708.1, WP_039387775.1